One subsystem of Path2Models BMID000000141074, a genome-scale metabolic model of Ornithorhynchus anatinus: 1 reaction and 3 genes.
The model assigns no subsystems; reactions are grouped by the KEGG pathway of their KEGG reaction, so a group may be only a fragment of its pathway. Arrows are two-way because the pipeline did not curate directions.

reaction | equation | compartment | EC | gene rule | PMID
(S)-3-Hydroxybutanoyl-CoA hydro-lyase | H2O + crotonoyl-CoA(4-) ⇌ (S)-3-hydroxybutanoyl-CoA(4-) | intracellular | 4.2.1.-, 4.2.1.116, 4.2.1.17, 4.2.1.55 | HADHA or EHHADH or ECHS1 | -

Subsystem: Aminobenzoate degradation